Transport reactions in Homo sapiens (part 27 of 33)
Subsystem of ecHumanGEM_batch (ecModels, model), a genome-scale metabolic model of Homo sapiens. It holds 8141 reactions and 608 genes.

6827. Transport of Acetyl Leucine, Extracellular
   N-Acetylleucine [cytosol] -> N-Acetylleucine [extracellular]

6828. Transport of Acetyl Leucine, Extracellular (reversible)
   N-Acetylleucine [extracellular] -> N-Acetylleucine [cytosol]

6829. Transport of Acetyl Leucine, Intracellular (reversible)
   N-Acetylleucine [cytosol] -> N-Acetylleucine [mitochondria]

6830. Transport of Acetyl Homoserine, Intracellular
   Acetylhomoserine [mitochondria] -> Acetylhomoserine [cytosol]

6831. Transport of Acetyl Homoserine, Extracellular
   Acetylhomoserine [cytosol] -> Acetylhomoserine [extracellular]

6832. Transport of Acetyl Homoserine, Extracellular (reversible)
   Acetylhomoserine [extracellular] -> Acetylhomoserine [cytosol]

6833. Transport of Acetyl Homoserine, Intracellular (reversible)
   Acetylhomoserine [cytosol] -> Acetylhomoserine [mitochondria]

6834. Transport of Phenylacetylglycine, Extracellular
   Phenylacetylglycine [cytosol] -> Phenylacetylglycine [extracellular]

6835. Transport of Phenylacetylglycine, Extracellular (reversible)
   Phenylacetylglycine [extracellular] -> Phenylacetylglycine [cytosol]

6836. Intracellular Transport of Lysophosphatidic Acid
   Lysophosphatidic Acid [peroxisome] -> Lysophosphatidic Acid [cytosol]

6837. Intracellular Transport of Lysophosphatidic Acid (reversible)
   Lysophosphatidic Acid [cytosol] -> Lysophosphatidic Acid [peroxisome]

6838. Secretion of Phenylacetylglycine
   Phenylacetylglycine [cytosol] -> Phenylacetylglycine [extracellular]

6839. Secretion of P-Cresol Sulfate
   P-Cresol Sulfate [cytosol] -> P-Cresol Sulfate [extracellular]

6840. Uptake of P-Cresol Sulfate
   P-Cresol Sulfate [extracellular] -> P-Cresol Sulfate [cytosol]

6841. 3-Hydroxycinnamic Acid Uptake
   3-Hydroxycinnamic Acid [extracellular] -> 3-Hydroxycinnamic Acid [cytosol]

6842. 3-Hydroxycinanmic Acid Secretion
   3-Hydroxycinnamic Acid [cytosol] -> 3-Hydroxycinnamic Acid [extracellular]

6843. 3-Hydroxyphenylpropionic Acid Uptake
   3-Hydroxyphenylpropionic Acid (3-Hppa) [extracellular] -> 3-Hydroxyphenylpropionic Acid (3-Hppa) [cytosol]

6844. 3-Hydroxyphenylpropionic Acid Secretion
   3-Hydroxyphenylpropionic Acid (3-Hppa) [cytosol] -> 3-Hydroxyphenylpropionic Acid (3-Hppa) [extracellular]

6845. Transport of L-Normetanephrine
   normetanephrine [extracellular] -> normetanephrine [cytosol]

6846. L-Normetanephrine Seceretion via Secretory Vesicle (ATP Driven)
   2 ATP [cytosol] + 2 H2O [cytosol] + 3 normetanephrine [cytosol] -> 2 ADP [cytosol] + 2 H+ [cytosol] + 2 Pi [cytosol] + 3 normetanephrine [extracellular]

6847. Transport of L-Normetanephrine (reversible)
   normetanephrine [cytosol] -> normetanephrine [extracellular]

6848. Transport of Trehalose, Reversible
   trehalose [extracellular] -> trehalose [cytosol]

6849. Transport of Trehalose, Reversible (reversible)
   trehalose [cytosol] -> trehalose [extracellular]

6850. Transport of 16Alpha-Hydroxyestrone
   16alpha-hydroxyestrone [cytosol] -> 16alpha-hydroxyestrone [extracellular]

6851. Transport of 16Alpha-Hydroxyestrone (reversible)
   16alpha-hydroxyestrone [extracellular] -> 16alpha-hydroxyestrone [cytosol]

6852. Transport of Maltotetraose, Reversible
   Maltotetraose [extracellular] -> Maltotetraose [cytosol]

6853. Transport of Maltotetraose, Reversible (reversible)
   Maltotetraose [cytosol] -> Maltotetraose [extracellular]

6854. Transport of 6,7-Dihydrobiopterin
   dihydrobiopterin [cytosol] -> dihydrobiopterin [extracellular]

6855. Transport of 6,7-Dihydrobiopterin (reversible)
   dihydrobiopterin [extracellular] -> dihydrobiopterin [cytosol]

6856. Transport of AlaArgCys, Extracellular
   H+ [extracellular] + Alanyl-Arginyl-Cysteine [extracellular] -> H+ [cytosol] + Alanyl-Arginyl-Cysteine [cytosol]
   Genes: SLC15A1 or SLC15A2

6857. Transport of AlaArgCys, Extracellular (reversible)
   H+ [cytosol] + Alanyl-Arginyl-Cysteine [cytosol] -> H+ [extracellular] + Alanyl-Arginyl-Cysteine [extracellular]
   Genes: SLC15A1 or SLC15A2

6858. Transport of AlaArgGly, Extracellular
   H+ [extracellular] + Alanyl-Arginyl-Glycine [extracellular] -> H+ [cytosol] + Alanyl-Arginyl-Glycine [cytosol]
   Genes: SLC15A1 or SLC15A2

6859. Transport of AlaArgGly, Extracellular (reversible)
   H+ [cytosol] + Alanyl-Arginyl-Glycine [cytosol] -> H+ [extracellular] + Alanyl-Arginyl-Glycine [extracellular]
   Genes: SLC15A1 or SLC15A2

6860. Transport of AlaAsnLeu, Extracellular
   H+ [extracellular] + Alanyl-Asparaginyl-Leucine [extracellular] -> H+ [cytosol] + Alanyl-Asparaginyl-Leucine [cytosol]
   Genes: SLC15A1 or SLC15A2

6861. Transport of AlaAsnLeu, Extracellular (reversible)
   H+ [cytosol] + Alanyl-Asparaginyl-Leucine [cytosol] -> H+ [extracellular] + Alanyl-Asparaginyl-Leucine [extracellular]
   Genes: SLC15A1 or SLC15A2

6862. Transport of AlaGlyLys, Extracellular
   H+ [extracellular] + Alanyl-Glycyl-Lysine [extracellular] -> H+ [cytosol] + Alanyl-Glycyl-Lysine [cytosol]
   Genes: SLC15A1 or SLC15A2

6863. Transport of AlaGlyLys, Extracellular (reversible)
   H+ [cytosol] + Alanyl-Glycyl-Lysine [cytosol] -> H+ [extracellular] + Alanyl-Glycyl-Lysine [extracellular]
   Genes: SLC15A1 or SLC15A2

6864. Transport of AlaHisAla, Extracellular
   H+ [extracellular] + Alanyl-Histidyl-Alanine [extracellular] -> H+ [cytosol] + Alanyl-Histidyl-Alanine [cytosol]
   Genes: SLC15A1 or SLC15A2

6865. Transport of AlaHisAla, Extracellular (reversible)
   H+ [cytosol] + Alanyl-Histidyl-Alanine [cytosol] -> H+ [extracellular] + Alanyl-Histidyl-Alanine [extracellular]
   Genes: SLC15A1 or SLC15A2

6866. Transport of AlaLysThr, Extracellular
   H+ [extracellular] + Alanyl-Lysine-Threonine [extracellular] -> H+ [cytosol] + Alanyl-Lysine-Threonine [cytosol]
   Genes: SLC15A1 or SLC15A2

6867. Transport of AlaLysThr, Extracellular (reversible)
   H+ [cytosol] + Alanyl-Lysine-Threonine [cytosol] -> H+ [extracellular] + Alanyl-Lysine-Threonine [extracellular]
   Genes: SLC15A1 or SLC15A2

6868. Transport of ArgAlaAla, Extracellular
   H+ [extracellular] + Arginyl-Alanyl-Alanine [extracellular] -> H+ [cytosol] + Arginyl-Alanyl-Alanine [cytosol]
   Genes: SLC15A1 or SLC15A2

6869. Transport of ArgAlaAla, Extracellular (reversible)
   H+ [cytosol] + Arginyl-Alanyl-Alanine [cytosol] -> H+ [extracellular] + Arginyl-Alanyl-Alanine [extracellular]
   Genes: SLC15A1 or SLC15A2

6870. Transport of ArgAlaPhe, Extracellular
   H+ [extracellular] + Arginyl-Alanine-Phenylalanine [extracellular] -> H+ [cytosol] + Arginyl-Alanine-Phenylalanine [cytosol]
   Genes: SLC15A1 or SLC15A2

6871. Transport of ArgAlaPhe, Extracellular (reversible)
   H+ [cytosol] + Arginyl-Alanine-Phenylalanine [cytosol] -> H+ [extracellular] + Arginyl-Alanine-Phenylalanine [extracellular]
   Genes: SLC15A1 or SLC15A2

6872. Transport of ArgAlaThr, Extracellular
   H+ [extracellular] + Arginyl-Alanyl-Threonine [extracellular] -> H+ [cytosol] + Arginyl-Alanyl-Threonine [cytosol]
   Genes: SLC15A1 or SLC15A2

6873. Transport of ArgAlaThr, Extracellular (reversible)
   H+ [cytosol] + Arginyl-Alanyl-Threonine [cytosol] -> H+ [extracellular] + Arginyl-Alanyl-Threonine [extracellular]
   Genes: SLC15A1 or SLC15A2

6874. Transport of ArgArg, Extracellular
   H+ [extracellular] + Arginyl-Arginine [extracellular] -> H+ [cytosol] + Arginyl-Arginine [cytosol]
   Genes: SLC15A1 or SLC15A2

6875. Transport of ArgArg, Extracellular (reversible)
   H+ [cytosol] + Arginyl-Arginine [cytosol] -> H+ [extracellular] + Arginyl-Arginine [extracellular]
   Genes: SLC15A1 or SLC15A2

6876. Transport of ArgArgLys, Extracellular
   H+ [extracellular] + Arginyl-Arginyl-Lysine [extracellular] -> H+ [cytosol] + Arginyl-Arginyl-Lysine [cytosol]
   Genes: SLC15A1 or SLC15A2

6877. Transport of ArgArgLys, Extracellular (reversible)
   H+ [cytosol] + Arginyl-Arginyl-Lysine [cytosol] -> H+ [extracellular] + Arginyl-Arginyl-Lysine [extracellular]
   Genes: SLC15A1 or SLC15A2

6878. Transport of ArgArgMet, Extracellular
   H+ [extracellular] + Arginyl-Arginyl-Metheonine [extracellular] -> H+ [cytosol] + Arginyl-Arginyl-Metheonine [cytosol]
   Genes: SLC15A1 or SLC15A2

6879. Transport of ArgArgMet, Extracellular (reversible)
   H+ [cytosol] + Arginyl-Arginyl-Metheonine [cytosol] -> H+ [extracellular] + Arginyl-Arginyl-Metheonine [extracellular]
   Genes: SLC15A1 or SLC15A2

6880. Transport of ArgCysGly, Extracellular
   H+ [extracellular] + Arginyl-Cystinyl-Glycine [extracellular] -> H+ [cytosol] + Arginyl-Cystinyl-Glycine [cytosol]
   Genes: SLC15A1 or SLC15A2

6881. Transport of ArgCysGly, Extracellular (reversible)
   H+ [cytosol] + Arginyl-Cystinyl-Glycine [cytosol] -> H+ [extracellular] + Arginyl-Cystinyl-Glycine [extracellular]
   Genes: SLC15A1 or SLC15A2

6882. Transport of ArgCysSer, Extracellular
   H+ [extracellular] + Arginyl-Cystinyl-Serine [extracellular] -> H+ [cytosol] + Arginyl-Cystinyl-Serine [cytosol]
   Genes: SLC15A1 or SLC15A2

6883. Transport of ArgCysSer, Extracellular (reversible)
   H+ [cytosol] + Arginyl-Cystinyl-Serine [cytosol] -> H+ [extracellular] + Arginyl-Cystinyl-Serine [extracellular]
   Genes: SLC15A1 or SLC15A2

6884. Transport of ArgGluGlu, Extracellular
   H+ [extracellular] + Arginyl-Glutamyl-Glutamate [extracellular] -> H+ [cytosol] + Arginyl-Glutamyl-Glutamate [cytosol]
   Genes: SLC15A1 or SLC15A2

6885. Transport of ArgGluGlu, Extracellular (reversible)
   H+ [cytosol] + Arginyl-Glutamyl-Glutamate [cytosol] -> H+ [extracellular] + Arginyl-Glutamyl-Glutamate [extracellular]
   Genes: SLC15A1 or SLC15A2

6886. Transport of ArgGluPro, Extracellular
   H+ [extracellular] + Arginyl-Glutamyl-Proline [extracellular] -> H+ [cytosol] + Arginyl-Glutamyl-Proline [cytosol]
   Genes: SLC15A1 or SLC15A2

6887. Transport of ArgGluPro, Extracellular (reversible)
   H+ [cytosol] + Arginyl-Glutamyl-Proline [cytosol] -> H+ [extracellular] + Arginyl-Glutamyl-Proline [extracellular]
   Genes: SLC15A1 or SLC15A2

6888. Transport of ArgGlyGly, Extracellular
   H+ [extracellular] + Arginyl-Glycyl-Glycine [extracellular] -> H+ [cytosol] + Arginyl-Glycyl-Glycine [cytosol]
   Genes: SLC15A1 or SLC15A2

6889. Transport of ArgGlyGly, Extracellular (reversible)
   H+ [cytosol] + Arginyl-Glycyl-Glycine [cytosol] -> H+ [extracellular] + Arginyl-Glycyl-Glycine [extracellular]
   Genes: SLC15A1 or SLC15A2

6890. Transport of ArgHisThr, Extracellular
   H+ [extracellular] + Arginyl-Histidyl-Threonine [extracellular] -> H+ [cytosol] + Arginyl-Histidyl-Threonine [cytosol]
   Genes: SLC15A1 or SLC15A2

6891. Transport of ArgHisThr, Extracellular (reversible)
   H+ [cytosol] + Arginyl-Histidyl-Threonine [cytosol] -> H+ [extracellular] + Arginyl-Histidyl-Threonine [extracellular]
   Genes: SLC15A1 or SLC15A2

6892. Transport of ArgLeuPhe, Extracellular
   H+ [extracellular] + Arginyl-Leucyl-Phenylalanine [extracellular] -> H+ [cytosol] + Arginyl-Leucyl-Phenylalanine [cytosol]
   Genes: SLC15A1 or SLC15A2

6893. Transport of ArgLeuPhe, Extracellular (reversible)
   H+ [cytosol] + Arginyl-Leucyl-Phenylalanine [cytosol] -> H+ [extracellular] + Arginyl-Leucyl-Phenylalanine [extracellular]
   Genes: SLC15A1 or SLC15A2

6894. Transport of ArgLysAsp, Extracellular
   H+ [extracellular] + Arginyl-Lysyl-Aspartate [extracellular] -> H+ [cytosol] + Arginyl-Lysyl-Aspartate [cytosol]
   Genes: SLC15A1 or SLC15A2

6895. Transport of ArgLysAsp, Extracellular (reversible)
   H+ [cytosol] + Arginyl-Lysyl-Aspartate [cytosol] -> H+ [extracellular] + Arginyl-Lysyl-Aspartate [extracellular]
   Genes: SLC15A1 or SLC15A2

6896. Transport of ArgPheArg, Extracellular
   H+ [extracellular] + Arginyl-Phenylalanine-Arginine [extracellular] -> H+ [cytosol] + Arginyl-Phenylalanine-Arginine [cytosol]
   Genes: SLC15A1 or SLC15A2

6897. Transport of ArgPheArg, Extracellular (reversible)
   H+ [cytosol] + Arginyl-Phenylalanine-Arginine [cytosol] -> H+ [extracellular] + Arginyl-Phenylalanine-Arginine [extracellular]
   Genes: SLC15A1 or SLC15A2

6898. Transport of ArgProMet, Extracellular
   H+ [extracellular] + Arginyl-Prolyl-Methionine [extracellular] -> H+ [cytosol] + Arginyl-Prolyl-Methionine [cytosol]
   Genes: SLC15A1 or SLC15A2

6899. Transport of ArgProMet, Extracellular (reversible)
   H+ [cytosol] + Arginyl-Prolyl-Methionine [cytosol] -> H+ [extracellular] + Arginyl-Prolyl-Methionine [extracellular]
   Genes: SLC15A1 or SLC15A2

6900. Transport of ArgProThr, Extracellular
   H+ [extracellular] + Arginyl-Prolyl-Threonine [extracellular] -> H+ [cytosol] + Arginyl-Prolyl-Threonine [cytosol]
   Genes: SLC15A1 or SLC15A2

6901. Transport of ArgProThr, Extracellular (reversible)
   H+ [cytosol] + Arginyl-Prolyl-Threonine [cytosol] -> H+ [extracellular] + Arginyl-Prolyl-Threonine [extracellular]
   Genes: SLC15A1 or SLC15A2

6902. Transport of ArgSerSer, Extracellular
   H+ [extracellular] + Arginyl-Seryl-Serine [extracellular] -> H+ [cytosol] + Arginyl-Seryl-Serine [cytosol]
   Genes: SLC15A1 or SLC15A2

6903. Transport of ArgSerSer, Extracellular (reversible)
   H+ [cytosol] + Arginyl-Seryl-Serine [cytosol] -> H+ [extracellular] + Arginyl-Seryl-Serine [extracellular]
   Genes: SLC15A1 or SLC15A2

6904. Transport of ArgtyrVal, Extracellular
   H+ [extracellular] + Argtyrval [extracellular] -> H+ [cytosol] + Argtyrval [cytosol]
   Genes: SLC15A1 or SLC15A2

6905. Transport of ArgtyrVal, Extracellular (reversible)
   H+ [cytosol] + Argtyrval [cytosol] -> H+ [extracellular] + Argtyrval [extracellular]
   Genes: SLC15A1 or SLC15A2

6906. Transport of ArgValCys, Extracellular
   H+ [extracellular] + Arginyl-Valyl-Cysteine [extracellular] -> H+ [cytosol] + Arginyl-Valyl-Cysteine [cytosol]
   Genes: SLC15A1 or SLC15A2

6907. Transport of ArgValCys, Extracellular (reversible)
   H+ [cytosol] + Arginyl-Valyl-Cysteine [cytosol] -> H+ [extracellular] + Arginyl-Valyl-Cysteine [extracellular]
   Genes: SLC15A1 or SLC15A2

6908. Transport of ArgValTrp, Extracellular
   H+ [extracellular] + Arginyl-Valyl-Tryptophan [extracellular] -> H+ [cytosol] + Arginyl-Valyl-Tryptophan [cytosol]
   Genes: SLC15A1 or SLC15A2

6909. Transport of ArgValTrp, Extracellular (reversible)
   H+ [cytosol] + Arginyl-Valyl-Tryptophan [cytosol] -> H+ [extracellular] + Arginyl-Valyl-Tryptophan [extracellular]
   Genes: SLC15A1 or SLC15A2

6910. Transport of AsnAsnArg, Extracellular
   H+ [extracellular] + Asparaginyl-Asparaginyl-Arginine [extracellular] -> H+ [cytosol] + Asparaginyl-Asparaginyl-Arginine [cytosol]
   Genes: SLC15A1 or SLC15A2

6911. Transport of AsnAsnArg, Extracellular (reversible)
   H+ [cytosol] + Asparaginyl-Asparaginyl-Arginine [cytosol] -> H+ [extracellular] + Asparaginyl-Asparaginyl-Arginine [extracellular]
   Genes: SLC15A1 or SLC15A2

6912. Transport of AsnCysCys, Extracellular
   H+ [extracellular] + Asparaginyl-Cysteinyl-Cysteine [extracellular] -> H+ [cytosol] + Asparaginyl-Cysteinyl-Cysteine [cytosol]
   Genes: SLC15A1 or SLC15A2

6913. Transport of AsnCysCys, Extracellular (reversible)
   H+ [cytosol] + Asparaginyl-Cysteinyl-Cysteine [cytosol] -> H+ [extracellular] + Asparaginyl-Cysteinyl-Cysteine [extracellular]
   Genes: SLC15A1 or SLC15A2

6914. Transport of AsnMetPro, Extracellular
   H+ [extracellular] + Asparaginyl-Methionyl-Proline [extracellular] -> H+ [cytosol] + Asparaginyl-Methionyl-Proline [cytosol]
   Genes: SLC15A1 or SLC15A2

6915. Transport of AsnMetPro, Extracellular (reversible)
   H+ [cytosol] + Asparaginyl-Methionyl-Proline [cytosol] -> H+ [extracellular] + Asparaginyl-Methionyl-Proline [extracellular]
   Genes: SLC15A1 or SLC15A2

6916. Transport of AsnPheAsp, Extracellular
   H+ [extracellular] + Asparaginyl-Phenylalanyl-Aspartate [extracellular] -> H+ [cytosol] + Asparaginyl-Phenylalanyl-Aspartate [cytosol]
   Genes: SLC15A1 or SLC15A2

6917. Transport of AsnPheAsp, Extracellular (reversible)
   H+ [cytosol] + Asparaginyl-Phenylalanyl-Aspartate [cytosol] -> H+ [extracellular] + Asparaginyl-Phenylalanyl-Aspartate [extracellular]
   Genes: SLC15A1 or SLC15A2

6918. Transport of AsnPheCys, Extracellular
   H+ [extracellular] + Asparaginyl-Phenylalanyl-Cysteine [extracellular] -> H+ [cytosol] + Asparaginyl-Phenylalanyl-Cysteine [cytosol]
   Genes: SLC15A1 or SLC15A2

6919. Transport of AsnPheCys, Extracellular (reversible)
   H+ [cytosol] + Asparaginyl-Phenylalanyl-Cysteine [cytosol] -> H+ [extracellular] + Asparaginyl-Phenylalanyl-Cysteine [extracellular]
   Genes: SLC15A1 or SLC15A2

6920. Transport of AsntyrGly, Extracellular
   H+ [extracellular] + Asparaginyl-Tyrosyl-Glycine [extracellular] -> H+ [cytosol] + Asparaginyl-Tyrosyl-Glycine [cytosol]
   Genes: SLC15A1 or SLC15A2

6921. Transport of AsntyrGly, Extracellular (reversible)
   H+ [cytosol] + Asparaginyl-Tyrosyl-Glycine [cytosol] -> H+ [extracellular] + Asparaginyl-Tyrosyl-Glycine [extracellular]
   Genes: SLC15A1 or SLC15A2

6922. Transport of AsntyrPhe, Extracellular
   H+ [extracellular] + Asparaginyl-Tyrosyl-Phenylalanine [extracellular] -> H+ [cytosol] + Asparaginyl-Tyrosyl-Phenylalanine [cytosol]
   Genes: SLC15A1 or SLC15A2

6923. Transport of AsntyrPhe, Extracellular (reversible)
   H+ [cytosol] + Asparaginyl-Tyrosyl-Phenylalanine [cytosol] -> H+ [extracellular] + Asparaginyl-Tyrosyl-Phenylalanine [extracellular]
   Genes: SLC15A1 or SLC15A2

6924. Transport of AsntyrThr, Extracellular
   H+ [extracellular] + Asparaginyl-Tyrosyl-Threonine [extracellular] -> H+ [cytosol] + Asparaginyl-Tyrosyl-Threonine [cytosol]
   Genes: SLC15A1 or SLC15A2

6925. Transport of AsntyrThr, Extracellular (reversible)
   H+ [cytosol] + Asparaginyl-Tyrosyl-Threonine [cytosol] -> H+ [extracellular] + Asparaginyl-Tyrosyl-Threonine [extracellular]
   Genes: SLC15A1 or SLC15A2

6926. Transport of AspAlaArg, Extracellular
   H+ [extracellular] + Asparaginyl-Alanyl-Arginine [extracellular] -> H+ [cytosol] + Asparaginyl-Alanyl-Arginine [cytosol]
   Genes: SLC15A1 or SLC15A2

6927. Transport of AspAlaArg, Extracellular (reversible)
   H+ [cytosol] + Asparaginyl-Alanyl-Arginine [cytosol] -> H+ [extracellular] + Asparaginyl-Alanyl-Arginine [extracellular]
   Genes: SLC15A1 or SLC15A2

6928. Transport of AspAsnGlu, Extracellular
   H+ [extracellular] + Aspartyl-Asparaginyl-Glutamate [extracellular] -> H+ [cytosol] + Aspartyl-Asparaginyl-Glutamate [cytosol]
   Genes: SLC15A1 or SLC15A2

6929. Transport of AspAsnGlu, Extracellular (reversible)
   H+ [cytosol] + Aspartyl-Asparaginyl-Glutamate [cytosol] -> H+ [extracellular] + Aspartyl-Asparaginyl-Glutamate [extracellular]
   Genes: SLC15A1 or SLC15A2

6930. Transport of AspGlu, Extracellular
   H+ [extracellular] + Aspartyl-Glutamate [extracellular] -> H+ [cytosol] + Aspartyl-Glutamate [cytosol]
   Genes: SLC15A1 or SLC15A2

6931. Transport of AspGlu, Extracellular (reversible)
   H+ [cytosol] + Aspartyl-Glutamate [cytosol] -> H+ [extracellular] + Aspartyl-Glutamate [extracellular]
   Genes: SLC15A1 or SLC15A2

6932. Transport of AspGluPro, Extracellular
   H+ [extracellular] + Aspartyl-Glutamyl-Proline [extracellular] -> H+ [cytosol] + Aspartyl-Glutamyl-Proline [cytosol]
   Genes: SLC15A1 or SLC15A2

6933. Transport of AspGluPro, Extracellular (reversible)
   H+ [cytosol] + Aspartyl-Glutamyl-Proline [cytosol] -> H+ [extracellular] + Aspartyl-Glutamyl-Proline [extracellular]
   Genes: SLC15A1 or SLC15A2

6934. Transport of AspGluTrp, Extracellular
   H+ [extracellular] + Aspartyl-Glutamyl-Tryptophan [extracellular] -> H+ [cytosol] + Aspartyl-Glutamyl-Tryptophan [cytosol]
   Genes: SLC15A1 or SLC15A2

6935. Transport of AspGluTrp, Extracellular (reversible)
   H+ [cytosol] + Aspartyl-Glutamyl-Tryptophan [cytosol] -> H+ [extracellular] + Aspartyl-Glutamyl-Tryptophan [extracellular]
   Genes: SLC15A1 or SLC15A2

6936. Transport of AspHisCys, Extracellular
   H+ [extracellular] + Aspartyl-Histidyl-Cysteine [extracellular] -> H+ [cytosol] + Aspartyl-Histidyl-Cysteine [cytosol]
   Genes: SLC15A1 or SLC15A2

6937. Transport of AspHisCys, Extracellular (reversible)
   H+ [cytosol] + Aspartyl-Histidyl-Cysteine [cytosol] -> H+ [extracellular] + Aspartyl-Histidyl-Cysteine [extracellular]
   Genes: SLC15A1 or SLC15A2

6938. Transport of AspHisPro, Extracellular
   H+ [extracellular] + Aspartyl-Histidyl-Proline [extracellular] -> H+ [cytosol] + Aspartyl-Histidyl-Proline [cytosol]
   Genes: SLC15A1 or SLC15A2

6939. Transport of AspHisPro, Extracellular (reversible)
   H+ [cytosol] + Aspartyl-Histidyl-Proline [cytosol] -> H+ [extracellular] + Aspartyl-Histidyl-Proline [extracellular]
   Genes: SLC15A1 or SLC15A2

6940. Transport of AspLysGlu, Extracellular
   H+ [extracellular] + Aspartyl-Lysyl-Glutamate [extracellular] -> H+ [cytosol] + Aspartyl-Lysyl-Glutamate [cytosol]
   Genes: SLC15A1 or SLC15A2

6941. Transport of AspLysGlu, Extracellular (reversible)
   H+ [cytosol] + Aspartyl-Lysyl-Glutamate [cytosol] -> H+ [extracellular] + Aspartyl-Lysyl-Glutamate [extracellular]
   Genes: SLC15A1 or SLC15A2

6942. Transport of AspLysHis, Extracellular
   H+ [extracellular] + Aspartyl-Lysyl-Histidine [extracellular] -> H+ [cytosol] + Aspartyl-Lysyl-Histidine [cytosol]
   Genes: SLC15A1 or SLC15A2

6943. Transport of AspLysHis, Extracellular (reversible)
   H+ [cytosol] + Aspartyl-Lysyl-Histidine [cytosol] -> H+ [extracellular] + Aspartyl-Lysyl-Histidine [extracellular]
   Genes: SLC15A1 or SLC15A2

6944. Transport of AspMetAsp, Extracellular
   H+ [extracellular] + Aspartyl-Methionyl-Aspartate [extracellular] -> H+ [cytosol] + Aspartyl-Methionyl-Aspartate [cytosol]
   Genes: SLC15A1 or SLC15A2

6945. Transport of AspMetAsp, Extracellular (reversible)
   H+ [cytosol] + Aspartyl-Methionyl-Aspartate [cytosol] -> H+ [extracellular] + Aspartyl-Methionyl-Aspartate [extracellular]
   Genes: SLC15A1 or SLC15A2

6946. Transport of AspProLys, Extracellular
   H+ [extracellular] + Aspartyl-Prolyl-Lysine [extracellular] -> H+ [cytosol] + Aspartyl-Prolyl-Lysine [cytosol]
   Genes: SLC15A1 or SLC15A2

6947. Transport of AspProLys, Extracellular (reversible)
   H+ [cytosol] + Aspartyl-Prolyl-Lysine [cytosol] -> H+ [extracellular] + Aspartyl-Prolyl-Lysine [extracellular]
   Genes: SLC15A1 or SLC15A2

6948. Transport of AspValAsn, Extracellular
   H+ [extracellular] + Aspartyl-Valyl-Asparagine [extracellular] -> H+ [cytosol] + Aspartyl-Valyl-Asparagine [cytosol]
   Genes: SLC15A1 or SLC15A2

6949. Transport of AspValAsn, Extracellular (reversible)
   H+ [cytosol] + Aspartyl-Valyl-Asparagine [cytosol] -> H+ [extracellular] + Aspartyl-Valyl-Asparagine [extracellular]
   Genes: SLC15A1 or SLC15A2

6950. Transport of CysAsnMet, Extracellular
   H+ [extracellular] + Cystyl-Asparaginyl-Methionine [extracellular] -> H+ [cytosol] + Cystyl-Asparaginyl-Methionine [cytosol]
   Genes: SLC15A1 or SLC15A2

6951. Transport of CysAsnMet, Extracellular (reversible)
   H+ [cytosol] + Cystyl-Asparaginyl-Methionine [cytosol] -> H+ [extracellular] + Cystyl-Asparaginyl-Methionine [extracellular]
   Genes: SLC15A1 or SLC15A2

6952. Transport of CysAspPhe, Extracellular
   H+ [extracellular] + Cystyl-Aspartyl-Phenylalanine [extracellular] -> H+ [cytosol] + Cystyl-Aspartyl-Phenylalanine [cytosol]
   Genes: SLC15A1 or SLC15A2

6953. Transport of CysAspPhe, Extracellular (reversible)
   H+ [cytosol] + Cystyl-Aspartyl-Phenylalanine [cytosol] -> H+ [extracellular] + Cystyl-Aspartyl-Phenylalanine [extracellular]
   Genes: SLC15A1 or SLC15A2

6954. Transport of CysCys, Extracellular
   H+ [extracellular] + Cystyl-Cysteine [extracellular] -> H+ [cytosol] + Cystyl-Cysteine [cytosol]
   Genes: SLC15A1 or SLC15A2

6955. Transport of CysCys, Extracellular (reversible)
   H+ [cytosol] + Cystyl-Cysteine [cytosol] -> H+ [extracellular] + Cystyl-Cysteine [extracellular]
   Genes: SLC15A1 or SLC15A2

6956. Transport of CysGlnMet, Extracellular
   H+ [extracellular] + Cystyl-Glutaminyl-Methionine [extracellular] -> H+ [cytosol] + Cystyl-Glutaminyl-Methionine [cytosol]
   Genes: SLC15A1 or SLC15A2

6957. Transport of CysGlnMet, Extracellular (reversible)
   H+ [cytosol] + Cystyl-Glutaminyl-Methionine [cytosol] -> H+ [extracellular] + Cystyl-Glutaminyl-Methionine [extracellular]
   Genes: SLC15A1 or SLC15A2

6958. Transport of CysGluHis, Extracellular
   H+ [extracellular] + Cystyl-Glutamyl-Histidine [extracellular] -> H+ [cytosol] + Cystyl-Glutamyl-Histidine [cytosol]
   Genes: SLC15A1 or SLC15A2

6959. Transport of CysGluHis, Extracellular (reversible)
   H+ [cytosol] + Cystyl-Glutamyl-Histidine [cytosol] -> H+ [extracellular] + Cystyl-Glutamyl-Histidine [extracellular]
   Genes: SLC15A1 or SLC15A2

6960. Transport of CysGluTrp, Extracellular
   H+ [extracellular] + Cystyl-Glutamyl-Tryptophan [extracellular] -> H+ [cytosol] + Cystyl-Glutamyl-Tryptophan [cytosol]
   Genes: SLC15A1 or SLC15A2

6961. Transport of CysGluTrp, Extracellular (reversible)
   H+ [cytosol] + Cystyl-Glutamyl-Tryptophan [cytosol] -> H+ [extracellular] + Cystyl-Glutamyl-Tryptophan [extracellular]
   Genes: SLC15A1 or SLC15A2

6962. Transport of CysLeuThr, Extracellular
   H+ [extracellular] + Cystyl-Leucyl-Threonine [extracellular] -> H+ [cytosol] + Cystyl-Leucyl-Threonine [cytosol]
   Genes: SLC15A1 or SLC15A2

6963. Transport of CysLeuThr, Extracellular (reversible)
   H+ [cytosol] + Cystyl-Leucyl-Threonine [cytosol] -> H+ [extracellular] + Cystyl-Leucyl-Threonine [extracellular]
   Genes: SLC15A1 or SLC15A2

6964. Transport of CysSerMet, Extracellular
   H+ [extracellular] + Cystyl-Seryl-Methionine [extracellular] -> H+ [cytosol] + Cystyl-Seryl-Methionine [cytosol]
   Genes: SLC15A1 or SLC15A2

6965. Transport of CysSerMet, Extracellular (reversible)
   H+ [cytosol] + Cystyl-Seryl-Methionine [cytosol] -> H+ [extracellular] + Cystyl-Seryl-Methionine [extracellular]
   Genes: SLC15A1 or SLC15A2

6966. Transport of CystyrAsn, Extracellular
   H+ [extracellular] + Cystyl-Tyrosyl-Asparagine [extracellular] -> H+ [cytosol] + Cystyl-Tyrosyl-Asparagine [cytosol]
   Genes: SLC15A1 or SLC15A2

6967. Transport of CystyrAsn, Extracellular (reversible)
   H+ [cytosol] + Cystyl-Tyrosyl-Asparagine [cytosol] -> H+ [extracellular] + Cystyl-Tyrosyl-Asparagine [extracellular]
   Genes: SLC15A1 or SLC15A2

6968. Transport of GlnAsnGln, Extracellular
   H+ [extracellular] + Glutaminyl-Asparaginyl-Glutamine [extracellular] -> H+ [cytosol] + Glutaminyl-Asparaginyl-Glutamine [cytosol]
   Genes: SLC15A1 or SLC15A2

6969. Transport of GlnAsnGln, Extracellular (reversible)
   H+ [cytosol] + Glutaminyl-Asparaginyl-Glutamine [cytosol] -> H+ [extracellular] + Glutaminyl-Asparaginyl-Glutamine [extracellular]
   Genes: SLC15A1 or SLC15A2

6970. Transport of GlnHisHis, Extracellular
   H+ [extracellular] + Glutaminyl-Histidyl-Histidine [extracellular] -> H+ [cytosol] + Glutaminyl-Histidyl-Histidine [cytosol]
   Genes: SLC15A1 or SLC15A2

6971. Transport of GlnHisHis, Extracellular (reversible)
   H+ [cytosol] + Glutaminyl-Histidyl-Histidine [cytosol] -> H+ [extracellular] + Glutaminyl-Histidyl-Histidine [extracellular]
   Genes: SLC15A1 or SLC15A2

6972. Transport of GlnHisLys, Extracellular
   H+ [extracellular] + Glutaminyl-Histidyl-Lysine [extracellular] -> H+ [cytosol] + Glutaminyl-Histidyl-Lysine [cytosol]
   Genes: SLC15A1 or SLC15A2

6973. Transport of GlnHisLys, Extracellular (reversible)
   H+ [cytosol] + Glutaminyl-Histidyl-Lysine [cytosol] -> H+ [extracellular] + Glutaminyl-Histidyl-Lysine [extracellular]
   Genes: SLC15A1 or SLC15A2

6974. Transport of GlnLysLys, Extracellular
   H+ [extracellular] + Glutaminyl-Lysyl-Lysine [extracellular] -> H+ [cytosol] + Glutaminyl-Lysyl-Lysine [cytosol]
   Genes: SLC15A1 or SLC15A2

6975. Transport of GlnLysLys, Extracellular (reversible)
   H+ [cytosol] + Glutaminyl-Lysyl-Lysine [cytosol] -> H+ [extracellular] + Glutaminyl-Lysyl-Lysine [extracellular]
   Genes: SLC15A1 or SLC15A2

6976. Transport of GlnLysTrp, Extracellular
   H+ [extracellular] + Glutaminyl-Lysyl-Tryptophan [extracellular] -> H+ [cytosol] + Glutaminyl-Lysyl-Tryptophan [cytosol]
   Genes: SLC15A1 or SLC15A2

6977. Transport of GlnLysTrp, Extracellular (reversible)
   H+ [cytosol] + Glutaminyl-Lysyl-Tryptophan [cytosol] -> H+ [extracellular] + Glutaminyl-Lysyl-Tryptophan [extracellular]
   Genes: SLC15A1 or SLC15A2

6978. Transport of GlnProGlu, Extracellular
   H+ [extracellular] + Glutaminyl-Prolyl-Glutamate [extracellular] -> H+ [cytosol] + Glutaminyl-Prolyl-Glutamate [cytosol]
   Genes: SLC15A1 or SLC15A2

6979. Transport of GlnProGlu, Extracellular (reversible)
   H+ [cytosol] + Glutaminyl-Prolyl-Glutamate [cytosol] -> H+ [extracellular] + Glutaminyl-Prolyl-Glutamate [extracellular]
   Genes: SLC15A1 or SLC15A2

6980. Transport of GlnTrpGlu, Extracellular
   H+ [extracellular] + Glutaminyl-Tryptophanyl-Glutamate [extracellular] -> H+ [cytosol] + Glutaminyl-Tryptophanyl-Glutamate [cytosol]
   Genes: SLC15A1 or SLC15A2

6981. Transport of GlnTrpGlu, Extracellular (reversible)
   H+ [cytosol] + Glutaminyl-Tryptophanyl-Glutamate [cytosol] -> H+ [extracellular] + Glutaminyl-Tryptophanyl-Glutamate [extracellular]
   Genes: SLC15A1 or SLC15A2

6982. Transport of GlntyrLeu, Extracellular
   H+ [extracellular] + Glutaminyl-Tyrosyl-Leucine [extracellular] -> H+ [cytosol] + Glutaminyl-Tyrosyl-Leucine [cytosol]
   Genes: SLC15A1 or SLC15A2

6983. Transport of GlntyrLeu, Extracellular (reversible)
   H+ [cytosol] + Glutaminyl-Tyrosyl-Leucine [cytosol] -> H+ [extracellular] + Glutaminyl-Tyrosyl-Leucine [extracellular]
   Genes: SLC15A1 or SLC15A2

6984. Transport of GluArgLeu, Extracellular
   H+ [extracellular] + Glutaminyl-Arginyl-Leucine [extracellular] -> H+ [cytosol] + Glutaminyl-Arginyl-Leucine [cytosol]
   Genes: SLC15A1 or SLC15A2

6985. Transport of GluArgLeu, Extracellular (reversible)
   H+ [cytosol] + Glutaminyl-Arginyl-Leucine [cytosol] -> H+ [extracellular] + Glutaminyl-Arginyl-Leucine [extracellular]
   Genes: SLC15A1 or SLC15A2

6986. Transport of GluAsnLeu, Extracellular
   H+ [extracellular] + Glutaminyl-Asparaginyl-Leucine [extracellular] -> H+ [cytosol] + Glutaminyl-Asparaginyl-Leucine [cytosol]
   Genes: SLC15A1 or SLC15A2

6987. Transport of GluAsnLeu, Extracellular (reversible)
   H+ [cytosol] + Glutaminyl-Asparaginyl-Leucine [cytosol] -> H+ [extracellular] + Glutaminyl-Asparaginyl-Leucine [extracellular]
   Genes: SLC15A1 or SLC15A2

6988. Transport of GluGlu, Extracellular
   H+ [extracellular] + Glutamyl-Glutamate [extracellular] -> H+ [cytosol] + Glutamyl-Glutamate [cytosol]
   Genes: SLC15A1 or SLC15A2

6989. Transport of GluGlu, Extracellular (reversible)
   H+ [cytosol] + Glutamyl-Glutamate [cytosol] -> H+ [extracellular] + Glutamyl-Glutamate [extracellular]
   Genes: SLC15A1 or SLC15A2

6990. Transport of GluIleLys, Extracellular
   H+ [extracellular] + Glutamyl-Isoleucyl-Lysine [extracellular] -> H+ [cytosol] + Glutamyl-Isoleucyl-Lysine [cytosol]
   Genes: SLC15A1 or SLC15A2

6991. Transport of GluIleLys, Extracellular (reversible)
   H+ [cytosol] + Glutamyl-Isoleucyl-Lysine [cytosol] -> H+ [extracellular] + Glutamyl-Isoleucyl-Lysine [extracellular]
   Genes: SLC15A1 or SLC15A2

6992. Transport of GluLeu, Extracellular
   H+ [extracellular] + Glutamyl-Leucine [extracellular] -> H+ [cytosol] + Glutamyl-Leucine [cytosol]
   Genes: SLC15A1 or SLC15A2

6993. Transport of GluLeu, Extracellular (reversible)
   H+ [cytosol] + Glutamyl-Leucine [cytosol] -> H+ [extracellular] + Glutamyl-Leucine [extracellular]
   Genes: SLC15A1 or SLC15A2

6994. Transport of GluMet, Extracellular
   H+ [extracellular] + Glutamyl-Methionine [extracellular] -> H+ [cytosol] + Glutamyl-Methionine [cytosol]
   Genes: SLC15A1 or SLC15A2

6995. Transport of GluMet, Extracellular (reversible)
   H+ [cytosol] + Glutamyl-Methionine [cytosol] -> H+ [extracellular] + Glutamyl-Methionine [extracellular]
   Genes: SLC15A1 or SLC15A2

6996. Transport of GluMetHis, Extracellular
   H+ [extracellular] + Glutamyl-Methioninyl-Histidine [extracellular] -> H+ [cytosol] + Glutamyl-Methioninyl-Histidine [cytosol]
   Genes: SLC15A1 or SLC15A2

6997. Transport of GluMetHis, Extracellular (reversible)
   H+ [cytosol] + Glutamyl-Methioninyl-Histidine [cytosol] -> H+ [extracellular] + Glutamyl-Methioninyl-Histidine [extracellular]
   Genes: SLC15A1 or SLC15A2

6998. Transport of GluThr, Extracellular
   H+ [extracellular] + Glutamyl-Threonine [extracellular] -> H+ [cytosol] + Glutamyl-Threonine [cytosol]
   Genes: SLC15A1 or SLC15A2

6999. Transport of GluThr, Extracellular (reversible)
   H+ [cytosol] + Glutamyl-Threonine [cytosol] -> H+ [extracellular] + Glutamyl-Threonine [extracellular]
   Genes: SLC15A1 or SLC15A2

7000. Transport of GluThrLys, Extracellular
   H+ [extracellular] + Glutamyl-Threonyl-Lysine [extracellular] -> H+ [cytosol] + Glutamyl-Threonyl-Lysine [cytosol]
   Genes: SLC15A1 or SLC15A2

7001. Transport of GluThrLys, Extracellular (reversible)
   H+ [cytosol] + Glutamyl-Threonyl-Lysine [cytosol] -> H+ [extracellular] + Glutamyl-Threonyl-Lysine [extracellular]
   Genes: SLC15A1 or SLC15A2

7002. Transport of GluTrpAla, Extracellular
   H+ [extracellular] + Glutamyl-Tryptophanyl-Alanine [extracellular] -> H+ [cytosol] + Glutamyl-Tryptophanyl-Alanine [cytosol]
   Genes: SLC15A1 or SLC15A2

7003. Transport of GluTrpAla, Extracellular (reversible)
   H+ [cytosol] + Glutamyl-Tryptophanyl-Alanine [cytosol] -> H+ [extracellular] + Glutamyl-Tryptophanyl-Alanine [extracellular]
   Genes: SLC15A1 or SLC15A2

7004. Transport of GlyHisAsn, Extracellular
   H+ [extracellular] + Glycyl-Histidyl-Asparagine [extracellular] -> H+ [cytosol] + Glycyl-Histidyl-Asparagine [cytosol]
   Genes: SLC15A1 or SLC15A2

7005. Transport of GlyHisAsn, Extracellular (reversible)
   H+ [cytosol] + Glycyl-Histidyl-Asparagine [cytosol] -> H+ [extracellular] + Glycyl-Histidyl-Asparagine [extracellular]
   Genes: SLC15A1 or SLC15A2

7006. Transport of GlyHisLys, Extracellular
   H+ [extracellular] + Glycyl-Histidyl-Lysine [extracellular] -> H+ [cytosol] + Glycyl-Histidyl-Lysine [cytosol]
   Genes: SLC15A1 or SLC15A2

7007. Transport of GlyHisLys, Extracellular (reversible)
   H+ [cytosol] + Glycyl-Histidyl-Lysine [cytosol] -> H+ [extracellular] + Glycyl-Histidyl-Lysine [extracellular]
   Genes: SLC15A1 or SLC15A2

7008. Transport of GlyLysCys, Extracellular
   H+ [extracellular] + Glycyl-Lysyl-Cysteine [extracellular] -> H+ [cytosol] + Glycyl-Lysyl-Cysteine [cytosol]
   Genes: SLC15A1 or SLC15A2

7009. Transport of GlyLysCys, Extracellular (reversible)
   H+ [cytosol] + Glycyl-Lysyl-Cysteine [cytosol] -> H+ [extracellular] + Glycyl-Lysyl-Cysteine [extracellular]
   Genes: SLC15A1 or SLC15A2

7010. Transport of GlyLysPhe, Extracellular
   H+ [extracellular] + Glycyl-Lysyl-Phenylalanine [extracellular] -> H+ [cytosol] + Glycyl-Lysyl-Phenylalanine [cytosol]
   Genes: SLC15A1 or SLC15A2

7011. Transport of GlyLysPhe, Extracellular (reversible)
   H+ [cytosol] + Glycyl-Lysyl-Phenylalanine [cytosol] -> H+ [extracellular] + Glycyl-Lysyl-Phenylalanine [extracellular]
   Genes: SLC15A1 or SLC15A2

7012. Transport of GlytyrLys, Extracellular
   H+ [extracellular] + Glycyl-Tyrosyl-Lysine [extracellular] -> H+ [cytosol] + Glycyl-Tyrosyl-Lysine [cytosol]
   Genes: SLC15A1 or SLC15A2

7013. Transport of GlytyrLys, Extracellular (reversible)
   H+ [cytosol] + Glycyl-Tyrosyl-Lysine [cytosol] -> H+ [extracellular] + Glycyl-Tyrosyl-Lysine [extracellular]
   Genes: SLC15A1 or SLC15A2

7014. Transport of GlyValHis, Extracellular
   H+ [extracellular] + Glycyl-Valyl-Histidine [extracellular] -> H+ [cytosol] + Glycyl-Valyl-Histidine [cytosol]
   Genes: SLC15A1 or SLC15A2

7015. Transport of GlyValHis, Extracellular (reversible)
   H+ [cytosol] + Glycyl-Valyl-Histidine [cytosol] -> H+ [extracellular] + Glycyl-Valyl-Histidine [extracellular]
   Genes: SLC15A1 or SLC15A2

7016. Transport of HisArgCys, Extracellular
   H+ [extracellular] + Histidyl-Arginyl-Cysteine [extracellular] -> H+ [cytosol] + Histidyl-Arginyl-Cysteine [cytosol]
   Genes: SLC15A1 or SLC15A2

7017. Transport of HisArgCys, Extracellular (reversible)
   H+ [cytosol] + Histidyl-Arginyl-Cysteine [cytosol] -> H+ [extracellular] + Histidyl-Arginyl-Cysteine [extracellular]
   Genes: SLC15A1 or SLC15A2

7018. Transport of HisArgSer, Extracellular
   H+ [extracellular] + Histidyl-Arginyl-Serine [extracellular] -> H+ [cytosol] + Histidyl-Arginyl-Serine [cytosol]
   Genes: SLC15A1 or SLC15A2

7019. Transport of HisArgSer, Extracellular (reversible)
   H+ [cytosol] + Histidyl-Arginyl-Serine [cytosol] -> H+ [extracellular] + Histidyl-Arginyl-Serine [extracellular]
   Genes: SLC15A1 or SLC15A2

7020. Transport of HisAsp, Extracellular
   H+ [extracellular] + Histidyl-Aspartate [extracellular] -> H+ [cytosol] + Histidyl-Aspartate [cytosol]
   Genes: SLC15A1 or SLC15A2

7021. Transport of HisAsp, Extracellular (reversible)
   H+ [cytosol] + Histidyl-Aspartate [cytosol] -> H+ [extracellular] + Histidyl-Aspartate [extracellular]
   Genes: SLC15A1 or SLC15A2

7022. Transport of HisCysCys, Extracellular
   H+ [extracellular] + Histidyl-Cystyl-Cysteine [extracellular] -> H+ [cytosol] + Histidyl-Cystyl-Cysteine [cytosol]
   Genes: SLC15A1 or SLC15A2

7023. Transport of HisCysCys, Extracellular (reversible)
   H+ [cytosol] + Histidyl-Cystyl-Cysteine [cytosol] -> H+ [extracellular] + Histidyl-Cystyl-Cysteine [extracellular]
   Genes: SLC15A1 or SLC15A2

7024. Transport of HisGlnAla, Extracellular
   H+ [extracellular] + Histidyl-Glutaminyl-Alanine [extracellular] -> H+ [cytosol] + Histidyl-Glutaminyl-Alanine [cytosol]
   Genes: SLC15A1 or SLC15A2